MapMan bin: RNA processing > organelle machinery > pre-mRNA splicing > mitochondrial RNA splicing > group-II intron splicing > splicing factor (MISF68)
Species: Daucus carota
Database: MapMan bin assignment (PLAZA 5.0)
Identifier: 16.11.4.2.1.11
Parent bin: RNA processing > organelle machinery > pre-mRNA splicing > mitochondrial RNA splicing > group-II intron splicing

Genes assigned to this bin (1):
- DCAR_026313
